Threonine biosynthesis in Pectobacterium parmentieri SCC3193

Genome GCF_000260925.1 (Gammaproteobacteria); 3 of 3 orthologous groups present.

- ThrB, Homoserine kinase (COG0083; EC 2.7.1.39): W5S_RS19440 (WP_005973192.1, 309 aa)
- SrkA, Homoserine kinase (COG2334; EC 2.7.1.39): W5S_RS12205 (WP_014700174.1, 373 aa), W5S_RS22820 (WP_014702108.1, 328 aa)
- ThrC, Threonine synthase (COG0498; EC 4.2.3.1): W5S_RS19435 (WP_014701508.1, 429 aa)
